Trehalose biosynthesis in Pseudomonas graminis

Class: Glycan biosynthesis. Proteins placed by automatic annotation (unreviewed entries).

Other members. Genes: FX982_04414 (A0A6M8MUG1)
